Tetrahydrofolylpolyglutamate biosynthesis in Indicator maculatus

Class: Cofactor biosynthesis. Proteins placed by automatic annotation (unreviewed entries).

Member: tetrahydrofolate synthase (EC 6.3.2.17). Genes: Fpgs (INDMAC_R01146, A0A7L1GAU0)
  (6S)-5,6,7,8-tetrahydrofolyl-(gamma-L-Glu)(n) + L-glutamate + ATP = (6S)-5,6,7,8-tetrahydrofolyl-(gamma-L-Glu)(n+1) + ADP + phosphate + H(+) [RHEA:10580]
